Purine synthesis in Aggregatibacter segnis 933 AAPH 107 59761 2565235
Subsystem of AGORA2 Aggregatibacter segnis 933 AAPH 107 59761 2565235, a genome-scale metabolic model of Aggregatibacter segnis 933 AAPH 107 59761 2565235, version 2.01. It holds 12 reactions and 11 genes.

- N6-(1,2-Dicarboxyethyl)-AMP <-> AMP + Fumarate in the cytosol. adenylsuccinate lyase (EC 4.3.2.2), encoded by ADC59_RS07885.
- (S)-2-[5-Amino-1-(5-phospho-D-ribosyl)imidazole-4-carboxamido]succinate <-> 5-Amino-1-(5-Phospho-D-ribosyl)imidazole-4-carboxamide + Fumarate in the cytosol. adenylosuccinate lyase (EC 4.3.2.2), encoded by ADC59_RS07885.
- 10-Formyltetrahydrofolate + 5-Amino-1-(5-Phospho-D-ribosyl)imidazole-4-carboxamide <-> 5-Formamido-1-(5-phospho-D-ribosyl)imidazole-4-carboxamide + 5,6,7,8-Tetrahydrofolate in the cytosol. Phosphoribosylaminoimidazolecarboxamide Formyltransferase (EC 2.1.2.3), encoded by ADC59_RS03190 and ADC59_RS03190.
- Water + IMP <-> 5-Formamido-1-(5-phospho-D-ribosyl)imidazole-4-carboxamide in the cytosol. IMP Cyclohydrolase (EC 2.1.2.3, 3.5.4.10), encoded by ADC59_RS03190 and ADC59_RS03190.
- L-glutamine + Water + 5-Phospho-alpha-D-ribose 1-diphosphate -> L-glutamate + Diphosphate + 5-Phospho-beta-D-ribosylamine in the cytosol. Glutamine Phosphoribosyldiphosphate Amidotransferase (EC 2.4.2.14), encoded by ADC59_RS08820.
- ATP + Glycine + 5-Phospho-beta-D-ribosylamine -> ADP + N1-(5-Phospho-D-ribosyl)glycinamide + proton + hydrogenphosphate in the cytosol. phosphoribosylglycinamide synthetase (EC 6.3.4.13), encoded by ADC59_RS03195.
- 10-Formyltetrahydrofolate + N1-(5-Phospho-D-ribosyl)glycinamide -> N2-Formyl-N1-(5-phospho-D-ribosyl)glycinamide + proton + 5,6,7,8-Tetrahydrofolate in the cytosol. phosphoribosylglycinamide formyltransferase, irreversible (EC 2.1.2.2), encoded by ADC59_RS08425.
- ATP + N2-Formyl-N1-(5-phospho-D-ribosyl)glycinamide + L-glutamine + Water -> ADP + 2-(Formamido)-N1-(5-phospho-D-ribosyl)acetamidine + L-glutamate + proton + hydrogenphosphate in the cytosol. Phosphoribosylformylglycinamidine Synthase (EC 6.3.5.3), encoded by ADC59_RS06915 and ADC59_RS06915 and unknown gene.
- ATP + 2-(Formamido)-N1-(5-phospho-D-ribosyl)acetamidine -> ADP + 5-amino-1-(5-phospho-D-ribosyl)imidazole + 2 proton + hydrogenphosphate in the cytosol. phosphoribosylaminoimidazole synthase (EC 6.3.3.1), encoded by ADC59_RS08430.
- 5-amino-1-(5-phospho-D-ribosyl)imidazole + ATP + Bicarbonate -> 5-amino-1-(5-phospho-D-ribosyl)imidazole-4-carboxylate + ADP + proton + hydrogenphosphate in the cytosol. Phosphoribosylaminoimidazole carboxylase (EC 4.1.1.21), encoded by ADC59_RS05565 and ADC59_RS05570.
- 5-amino-1-(5-phospho-D-ribosyl)imidazole-4-carboxylate + L-aspartate + ATP -> (S)-2-[5-Amino-1-(5-phospho-D-ribosyl)imidazole-4-carboxamido]succinate + ADP + proton + hydrogenphosphate in the cytosol. phosphoribosylaminoimidazolesuccinocarboxamide synthase (EC 6.3.2.6), encoded by ADC59_RS05065.
- ATP + Formate + N1-(5-Phospho-D-ribosyl)glycinamide -> ADP + N2-Formyl-N1-(5-phospho-D-ribosyl)glycinamide + proton + hydrogenphosphate in the cytosol. GAR transformylase-T (EC 2.1.2.-), encoded by ADC59_RS06770.

Genes: ADC59_RS07885, ADC59_RS03190, ADC59_RS05565, ADC59_RS05570, ADC59_RS08425, ADC59_RS06770, ADC59_RS08820, ADC59_RS03195, ADC59_RS08430, ADC59_RS05065, ADC59_RS06915